Path2Models BMID000000141467: Benzoate degradation
Organism: Takifugu rubripes
3 reactions and 6 genes.
The model assigns no subsystems; reactions are grouped by the KEGG pathway of their KEGG reaction, so a group may be only a fragment of its pathway. Arrows are two-way because the pipeline did not curate directions.

1. (S)-3-Hydroxybutanoyl-CoA hydro-lyase, EC 4.2.1.-, 4.2.1.116, 4.2.1.17, 4.2.1.55
   H2O + crotonoyl-CoA(4-) ⇌ (S)-3-hydroxybutanoyl-CoA(4-)  (intracellular)
   Genes: echs1 or hadhab or ehhadh

2. (S)-3-Hydroxybutanoyl-CoA:NADP+ oxidoreductase, EC 1.1.1.157, 1.1.1.35
   H(+) + acetoacetyl-CoA(4-) + NADPH ⇌ (S)-3-hydroxybutanoyl-CoA(4-) + NADP(+)  (intracellular)
   Genes: hadh or ehhadh

3. Acetyl-CoA:acetyl-CoA C-acetyltransferase, EC 2.3.1.16, 2.3.1.9
   CoA + acetoacetyl-CoA(4-) ⇌ 2 acetyl-CoA(4-)  (intracellular)
   Genes: acat2 or acat1

Genes: echs1, hadhab, ehhadh, acat2, acat1, hadh